One subsystem of EMBL GEMs Blastopirellula marina DSM 3645, a genome-scale metabolic model of Blastopirellula marina DSM 3645: 58 reactions and 2 genes.
The model file names no subsystems; reactions are grouped by the subsystem or pathway that their identifiers have in BiGG, VMH, KEGG or MetaCyc, so a group may be only a fragment of its pathway.

- 3 Hydroxyphenylacetic acid [extracellular space] <-> 3 Hydroxyphenylacetic acid [periplasm]. 3 hydroxyphenylacetic acid transport via diffusion extracellular to periplasm, encoded by WP_085970155.1.
- L-alanine-D-glutamate-meso-2,6-diaminoheptanedioate-D-alanine [extracellular space] <-> L-alanine-D-glutamate-meso-2,6-diaminoheptanedioate-D-alanine [periplasm]. LalaDgluMdapDala (pentapeptide) transport via diffusion (extracellular to periplasm), no gene assigned.
- Acetate [extracellular space] <-> Acetate [periplasm]. Acetate transport via diffusion (extracellular to periplasm), encoded by WP_002651899.1.
- L-Arabinose [extracellular space] <-> L-Arabinose [periplasm]. L-arabinose transport via diffusion (extracellular to periplasm), no gene assigned.
- Arsenite [extracellular space] <-> Arsenite [periplasm]. Arsenite transport via diffusion (extracellular to periplasm), no gene assigned.
- Butyrate (n-C4:0) [extracellular space] <-> Butyrate (n-C4:0) [periplasm]. Butyrate transport via diffusion (extracellular to periplasm), encoded by WP_002651899.1.
- Calcium [extracellular space] <-> Calcium [periplasm]. Calcium (Ca+2) transport via diffusion (extracellular to periplasm) (EC 3.6.3.8), encoded by WP_002651899.1.
- Cadmium [extracellular space] <-> Cadmium [periplasm]. Cadmium (Cd+2) transport via diffusion (extracellular to periplasm), encoded by WP_002651899.1.
- Cys-Gly [extracellular space] <-> Cys-Gly [periplasm]. L-Cysteinylglycine transport via diffusion (extracellular to periplasm), no gene assigned.
- N,N'-diacetylchitobiose [extracellular space] <-> N,N'-diacetylchitobiose [periplasm]. Chitobiose transport via diffusion (extracellular to periplasm), no gene assigned.
- Chloride [extracellular space] <-> Chloride [periplasm]. Chloride (Cl-1) transport via diffusion (extracellular to periplasm), encoded by WP_002651899.1.
- CO2 [extracellular space] <-> CO2 [periplasm]. CO2 transport via diffusion (extracellular to periplasm), encoded by WP_002651899.1.
- Co2+ [extracellular space] <-> Co2+ [periplasm]. Cobalt (Co+2) transport via diffusion (extracellular to periplasm), encoded by WP_002651899.1.
- Cu2+ [extracellular space] <-> Cu2+ [periplasm]. Copper (Cu+2) transport via diffusion (extracellular to periplasm), encoded by WP_002651899.1.
- Cu+ [extracellular space] <-> Cu+ [periplasm]. Copper (Cu+1) transport via diffusion (extracellular to periplasm), encoded by WP_002651899.1.
- D Arabinose [extracellular space] <-> D Arabinose [periplasm]. D-arabinose transport via diffusion (extracellular to periplasm), encoded by WP_085970155.1.
- Ethanol [extracellular space] <-> Ethanol [periplasm]. Ethanol transport via diffusion (extracellular to periplasm), encoded by WP_002651899.1.
- Fe2+ [extracellular space] <-> Fe2+ [periplasm]. Iron (II) transport via diffusion (extracellular to periplasm), encoded by WP_002651899.1.
- Fe3+ [extracellular space] <-> Fe3+ [periplasm]. Iron (III) transport via diffusion (extracellular to periplasm), encoded by WP_002651899.1.
- Formate [extracellular space] <-> Formate [periplasm]. Formate transport via diffusion (extracellular to periplasm), encoded by WP_002651899.1.
- D-Glucose 1-phosphate [extracellular space] <-> D-Glucose 1-phosphate [periplasm]. D-glucose 1-phosphate transport via diffusion, no gene assigned.
- Sn-Glycero-3-phosphoethanolamine [extracellular space] <-> Sn-Glycero-3-phosphoethanolamine [periplasm]. Glycero-3-phosphoethanolamine transport via diffusion (extracellular to periplasm), no gene assigned.
- Alpha-D-Galactose 1-phosphate [extracellular space] <-> Alpha-D-Galactose 1-phosphate [periplasm]. D-galactose 1-phosphate transport via diffusion (extracellular to periplasm), no gene assigned.
- D-Galacturonate [extracellular space] <-> D-Galacturonate [periplasm]. D-galacturonate transport via diffusion (extracellular to periplasm), encoded by WP_002651899.1.
- D-Glucose [extracellular space] <-> D-Glucose [periplasm]. Glucose transport via diffusion (extracellular to periplasm), no gene assigned.
- D-Glucuronate [extracellular space] <-> D-Glucuronate [periplasm]. D-glucuronat transport via diffusion (extracellular to periplasm), encoded by WP_002651899.1.
- Glycerol [extracellular space] <-> Glycerol [periplasm]. Glycerol transport via diffusion (extracellular to periplasm), encoded by WP_002651899.1.
- Reduced glutathione [extracellular space] <-> Reduced glutathione [periplasm]. Glutathione transport via diffusion (extracellular to periplasm), no gene assigned.
- H2O [extracellular space] <-> H2O [periplasm]. H2O transport via diffusion (extracellular to periplasm), encoded by WP_002651899.1 (can also be spontaneous).
- Hydrogen sulfide [extracellular space] <-> Hydrogen sulfide [periplasm]. H2s transport via diffusion (extracellular to periplasm), no gene assigned.
- H2 [extracellular space] <-> H2 [periplasm]. Hydrogen transport via diffusion (extracellular to periplasm), encoded by WP_002651899.1.
- H+ [extracellular space] <-> H+ [periplasm]. Proton transport via diffusion (extracellular to periplasm), encoded by WP_002651899.1.
- Hypoxanthine [extracellular space] <-> Hypoxanthine [periplasm]. Hypoxanthine transport via diffusion (extracellular to periplasm), encoded by WP_002651899.1.
- L-Isoleucine [extracellular space] <-> L-Isoleucine [periplasm]. L-isoleucine transport via diffusion (extracellular to periplasm), encoded by WP_002651899.1.
- Myo-Inositol [extracellular space] <-> Myo-Inositol [periplasm]. Inositol transport via diffusion (extracellular to periplasm), no gene assigned.
- Potassium [extracellular space] <-> Potassium [periplasm]. Potassium transport via diffusion (extracellular to periplasm), encoded by WP_002651899.1.
- L-Leucine [extracellular space] <-> L-Leucine [periplasm]. L-leucine transport via diffusion (extracellular to periplasm), encoded by WP_002651899.1.
- L-Lysine [extracellular space] <-> L-Lysine [periplasm]. L-lysine transport via diffusion (extracellular to periplasm), encoded by WP_002651899.1.
- Methanol [extracellular space] <-> Methanol [periplasm]. Methanol transport via diffusion (extracellular to periplasm), encoded by WP_002651899.1.
- Magnesium [extracellular space] <-> Magnesium [periplasm]. Magnesium (Mg+2) transport via diffusion (extracellular to periplasm), encoded by WP_002651899.1.
- Mn2+ [extracellular space] <-> Mn2+ [periplasm]. Manganese (Mn+2) transport via diffusion (extracellular to periplasm), encoded by WP_002651899.1.
- Molybdate [extracellular space] <-> Molybdate [periplasm]. Molybdate transport via diffusion (extracellular to periplasm), encoded by WP_002651899.1.
- Sodium [extracellular space] <-> Sodium [periplasm]. Sodium transport via diffusion (extracellular to periplasm), encoded by WP_002651899.1.
- Ammonium [extracellular space] <-> Ammonium [periplasm]. Ammonia transport via diffusion (extracellular to periplasm), encoded by WP_002651899.1 (can also be spontaneous).
- Nickel [extracellular space] <-> Nickel [periplasm]. Nickel transport via diffusion (extracellular to periplasm), encoded by WP_002651899.1.
- Nitrite [extracellular space] <-> Nitrite [periplasm]. Nitrite transport via diffusion (extracellular to periplasm), encoded by WP_002651899.1.
- Nitrate [extracellular space] <-> Nitrate [periplasm]. Nitrate transport via diffusion (extracellular to periplasm), encoded by WP_002651899.1.
- Phosphate [extracellular space] <-> Phosphate [periplasm]. Phosphate transport via diffusion (extracellular to periplasm), encoded by WP_002651899.1.
- Propionate (n-C3:0) [extracellular space] <-> Propionate (n-C3:0) [periplasm]. Propionate transport via diffusion, encoded by WP_002651899.1.
- L-Proline [extracellular space] <-> L-Proline [periplasm]. L-proline transport via diffusion (extracellular to periplasm), no gene assigned.
- Pyruvate [extracellular space] <-> Pyruvate [periplasm]. Pyruvate transport via diffusion (extracellular to periplasm), encoded by WP_002651899.1.
- Sulfite [extracellular space] <-> Sulfite [periplasm]. Sulfite transport via diffusion (extracellular to periplasm), encoded by WP_002651899.1.
- Sulfate [extracellular space] <-> Sulfate [periplasm]. Sulfate transport via diffusion (extracellular to periplasm), encoded by WP_002651899.1.
- Taurine [extracellular space] <-> Taurine [periplasm]. Taurine transport via diffusion (extracellular to periplasm), encoded by WP_002651899.1.
- Thiosulfate [extracellular space] <-> Thiosulfate [periplasm]. Thiosulfate transport via diffusion (extracellular to periplasm), encoded by WP_002651899.1.
- L-Valine [extracellular space] <-> L-Valine [periplasm]. L-valine transport via diffusion (extracellular to periplasm), encoded by WP_002651899.1.
- D-Xylose [extracellular space] <-> D-Xylose [periplasm]. D-xylose transport via diffusion (extracellular to periplasm), no gene assigned.
- Zinc [extracellular space] <-> Zinc [periplasm]. Zinc (Zn+2) transport via diffusion (extracellular to periplasm), encoded by WP_002651899.1.

Genes: WP_085970155.1, WP_002651899.1

Subsystem: Transport, Outer Membrane Porin